A KEGG organism pathway
Organism: Dryobates pubescens (Downy woodpecker) (Eukaryotes > Animals > Birds > other Telluraves)
The steps and any description are KEGG's general ones. This genome's genes are matched to them by orthology.

## Genes
  POLR2B (104298074): DNA-directed RNA polymerase II subunit RPB2 [K03010; EC 2.7.7.6]
  POLR2A (104308960): LOW QUALITY PROTEIN: DNA-directed RNA polymerase II subunit RPB1-like [K03006; EC 2.7.7.6]
  POLR2J (104298375): DNA-directed RNA polymerase II subunit RPB11-a [K03008]
  POLR2D (104300673): DNA-directed RNA polymerase II subunit RPB4 [K03012]
  POLR3B (104307306): DNA-directed RNA polymerase III subunit RPC2 [K03021; EC 2.7.7.6]
  POLR3A (104297653): DNA-directed RNA polymerase III subunit RPC1 [K03018; EC 2.7.7.6]
  104297960: DNA-directed RNA polymerases I and III subunit RPAC2-like [K03020]
  POLR1C (104299952): DNA-directed RNA polymerases I and III subunit RPAC1 [K03027]
  POLR3D (104304306): LOW QUALITY PROTEIN: DNA-directed RNA polymerase III subunit RPC4 [K03026]
  POLR3E (104299193): DNA-directed RNA polymerase III subunit RPC5 isoform X1 [K14721]
  POLR3F (104305106): DNA-directed RNA polymerase III subunit RPC6 [K03025]
  POLR3G (104299951): DNA-directed RNA polymerase III subunit RPC7 [K03024]
  POLR3H (104301993): DNA-directed RNA polymerase III subunit RPC8 isoform X1 [K03022]
  CRCP (104302820): DNA-directed RNA polymerase III subunit RPC9 [K25304]
  POLR1B (104300926): DNA-directed RNA polymerase I subunit RPA2 [K03002; EC 2.7.7.6]
  POLR1A (104304836): DNA-directed RNA polymerase I subunit RPA1 [K02999; EC 2.7.7.6]
  POLR1F (104306290): DNA-directed RNA polymerase I subunit RPA43 [K03004]
  POLR1E (104304319): DNA-directed RNA polymerase I subunit RPA49 [K03005]
  POLR2E (104300534): DNA-directed RNA polymerases I, II, and III subunit RPABC1 [K03013]
  POLR2F (104302098): DNA-directed RNA polymerases I, II, and III subunit RPABC2 [K03014]
  POLR2H (104302976): DNA-directed RNA polymerases I, II, and III subunit RPABC3 isoform X1 [K03016]
  POLR2K (104298126): DNA-directed RNA polymerases I, II, and III subunit RPABC4 [K03009]

This pathway is RNA polymerase - Dryobates pubescens (Downy woodpecker).
KEGG pathway dpub03020
Class: Genetic Information Processing > Transcription
